UMP biosynthesis via salvage pathway in Paraburkholderia panacisoli

Class: Pyrimidine metabolism. Proteins placed by automatic annotation (unreviewed entries).

Sub-pathway: UMP from uracil
Step 1 of 1: uracil phosphoribosyltransferase (EC 2.4.2.9). Genes: upp (FVF58_31975, A0A5B0GPR0)
  UMP + diphosphate = 5-phospho-alpha-D-ribose 1-diphosphate + uracil [RHEA:13017]
